# Integrated stress response (ISR) signaling pathway - Chromobacterium sp. ATCC 53434
KEGG pathway chro04156
Organism: Chromobacterium sp. ATCC 53434 (Prokaryotes > Bacteria > Betaproteobacteria > Chromobacterium)
Projected from a reference pathway through KEGG orthologs, so not all of it need apply to this organism.
Class: Cellular Processes > Cell growth and death

[Genes]
  CXB49_15735: molecular chaperone HtpG [K04079]
  CXB49_02475: tRNA-Met [K14230]
  CXB49_16155: tRNA-Met [K14230]
  CXB49_17810: tRNA-Met [K14230]
  CXB49_18610: tRNA-Met [K14230]
  CXB49_18615: tRNA-Met [K14230]
  CXB49_14195: molecular chaperone DnaK [K04043]
  groL (CXB49_17995): chaperonin GroEL [K04077; EC 5.6.1.7]
